# Nucleotide excision repair - Cellulosimicrobium sp. TH-20
KEGG pathway cet03420
Organism: Cellulosimicrobium sp. TH-20 (Prokaryotes > Bacteria > Actinomycetota > Cellulosimicrobium)
The steps and any description are KEGG's general ones. This genome's genes are matched to them by orthology.
Class: Genetic Information Processing > Replication and repair

Nucleotide excision repair (NER) is a mechanism to recognize and repair bulky DNA damage caused by compounds, environmental carcinogens, and exposure to UV-light. In humans hereditary defects in the NER pathway are linked to at least three diseases: xeroderma pigmentosum (XP), Cockayne syndrome (CS), and trichothiodystrophy (TTD). The repair of damaged DNA involves at least 30 polypeptides within two different sub-pathways of NER known as transcription-coupled repair (TCR-NER) and global genome repair (GGR-NER). TCR refers to the expedited repair of lesions located in the actively transcribed strand of genes by RNA polymerase II (RNAP II). In GGR-NER the first step of damage recognition involves XPC-hHR23B complex together with XPE complex (in prokaryotes, uvrAB complex). The following steps of GGR-NER and TCR-NER are similar.

Genes:
B8281_08220: transcription-repair coupling factor [K03723; EC 5.6.2.4]
B8281_12530: ABC-ATPase UvrA [K03701]
B8281_12505: excinuclease ABC subunit B [K03702]
B8281_12540: excinuclease ABC subunit C [K03703]
B8281_16915: ATP-dependent DNA helicase [K03657; EC 5.6.2.4]
B8281_16935: DNA helicase [K03657; EC 5.6.2.4]
B8281_17200: DNA helicase PcrA [K03657; EC 5.6.2.4]
B8281_12460: DNA polymerase I [K02335; EC 2.7.7.7]
B8281_09555: DNA ligase (NAD(+)) LigA [K01972; EC 6.5.1.2]
B8281_07555: helicase [K10843; EC 5.6.2.4]
